One subsystem of AGORA2 Clostridium cocleatum ATCC 29902, a genome-scale metabolic model of Clostridium cocleatum ATCC 29902, version 2.01: 41 reactions and 28 genes.

- AMP + ATP <=> 2 ADP in the cytosol. Adenylate Kinase (EC 2.7.4.3), encoded by BMW96_RS01995.
- ATP => 3,5-cyclic AMP(1-) + Diphosphate in the cytosol. Adenylate Cyclase (EC 4.6.1.1), encoded by BMW96_RS09330 or BMW96_RS09330.
- ADPribose + H2O => AMP + 2 H+ + alpha-D-Ribose 5-phosphate in the cytosol. ADPribose Diphosphatase (EC 3.6.1.13), encoded by BMW96_RS05985.
- L-aspartate + GTP + IMP => N6-(1,2-Dicarboxyethyl)-AMP + GDP + 2 H+ + phosphate in the cytosol. Adenylosuccinate Synthase (EC 6.3.4.4), encoded by BMW96_RS13030.
- H2O + adenosine 3,5-bismonophosphate(4-) => AMP + phosphate in the cytosol. 3, 5-Bisphosphate Nucleotidase (EC 3.1.3.7, 3.1.3.97), no gene assigned.
- ATP + Cytidine => ADP + CMP + H+ in the cytosol. ATPcytidine 5-Phosphotransferase (EC 2.7.1.213, 2.7.1.48), encoded by udk [BMW96_RS05920].
- Cytidine + GTP => CMP + GDP + H+ in the cytosol. cytidine kinase (GTP) (EC 2.7.1.213, 2.7.1.48), encoded by udk [BMW96_RS05920].
- Cytidine + ITP(3-) => CMP + H+ + IDP(3-) in the cytosol. ITPcytidine 5-phosphotransferase (EC 2.7.4.14), encoded by BMW96_RS04100 or cmk [BMW96_RS12115] or BMW96_RS05635.
- ATP + CMP <=> ADP + CDP in the cytosol. Cytidylate Kinase (CMP) (EC 2.7.4.14, 2.7.4.25), encoded by cmk [BMW96_RS12115] or BMW96_RS04100 or BMW96_RS05635.
- ATP + CDP <=> ADP + CTP in the cytosol. Nucleoside-Diphosphate Kinase (ATP:CDP) (EC 2.7.4.6), no gene assigned.
- CTP + Reduced thioredoxin => dCTP + H2O + Oxidized thioredoxin in the cytosol. ribonucleoside-triphosphate reductase (CTP) (EC 1.17.4.2), encoded by BMW96_RS04700 or nrdD [BMW96_RS00465] or nrdD [BMW96_RS00460] or nrdD [BMW96_RS07360] or BMW96_RS04055.
- CDP + Reduced thioredoxin => dCDP + H2O + Oxidized thioredoxin in the cytosol. Ribonucleoside-Diphosphate Reductase (CDP) (EC 1.17.4.1), encoded by BMW96_RS03170 or BMW96_RS03165.
- ATP + dCMP <=> ADP + dCDP in the cytosol. Cytidylate Kinase (dCMP) (EC 2.7.4.13, 2.7.4.14, 2.7.4.25), encoded by BMW96_RS05635 or cmk [BMW96_RS12115] or BMW96_RS04100.
- ATP + dGMP <=> ADP + dGDP in the cytosol. Deoxyguanylate Kinase (dGMP:ATP) (EC 2.7.4.12, 2.7.4.13, 2.7.4.8), encoded by gmk [BMW96_RS06730] or BMW96_RS00395.
- ATP + Deoxyuridine => ADP + dUMP + H+ in the cytosol. Deoxyuridine Kinase (ATP:Deoxyuridine) (EC 2.7.1.145, 2.7.1.21), encoded by BMW96_RS07410.
- dUMP + 5,10-Methylenetetrahydrofolate => 7,8-Dihydrofolate + dTMP in the cytosol. Thymidylate Synthase (EC 2.1.1.45), encoded by thyA [BMW96_RS02165].
- ATP + dTMP => ADP + dTDP in the cytosol. DTMP Kinase (EC 2.7.4.12, 2.7.4.13, 2.7.4.9), encoded by tmk [BMW96_RS11275].
- ATP + dTDP <=> ADP + dTTP in the cytosol. Nucleoside-Diphosphate Kinase (ATP:dTDP) (EC 2.7.4.6), no gene assigned.
- Deoxyuridine + phosphate <=> 2-Deoxy-D-ribose 1-phosphate + uracil in the cytosol. Deoxyuridine Phosphorylase (EC 2.4.2.1, 2.4.2.2, 2.4.2.3, 2.4.2.4), encoded by deoD [BMW96_RS08685] or BMW96_RS04290.
- H2O + Hypoxanthine + NAD+ => H+ + NADH + Xanthine in the cytosol. hypoxanthine dehydrogenase (EC 1.17.1.4), encoded by BMW96_RS08620 or BMW96_RS08625.
- phosphate + xanthosine <=> alpha-D-Ribose 1-phosphate + Xanthine in the cytosol. Purine-Nucleoside Phosphorylase (Xanthosine) (EC 2.4.2.-, 2.4.2.1), encoded by deoD [BMW96_RS08685].
- Adenosine + phosphate <=> Adenine + alpha-D-Ribose 1-phosphate in the cytosol. Purine-Nucleoside Phosphorylase (Adenosine) (EC 2.4.2.1), encoded by deoD [BMW96_RS08685].
- H2O + IMP + NAD+ => H+ + NADH + Xanthosine 5-phosphate in the cytosol. IMP Dehydrogenase (EC 1.1.1.205), encoded by BMW96_RS08125.
- ATP + L-glutamine + H2O + Xanthosine 5-phosphate => AMP + L-glutamate + GMP + 2 H+ + Diphosphate in the cytosol. GMP Synthase (EC 6.3.5.2), encoded by guaA [BMW96_RS13025] or guaA [BMW96_RS12925].
- ATP + GMP <=> ADP + GDP in the cytosol. Guanylate Kinase (GMP:ATP) (EC 2.7.4.8), encoded by gmk [BMW96_RS06730] or BMW96_RS00395.
- dATP + GMP <=> dADP + GDP in the cytosol. guanylate kinase (GMPdATP) (EC 2.7.4.8), encoded by gmk [BMW96_RS06730] or BMW96_RS00395.
- ATP + dAMP(2-) <=> ADP + dADP in the cytosol. ATP:AMP Phosphotransferase Ec:2.7.4.11, encoded by BMW96_RS01995.
- ATP + GDP <=> ADP + GTP in the cytosol. Nucleoside-Diphosphate Kinase (ATP:GDP) (EC 2.7.4.6), no gene assigned.
- ATP + UDP <=> ADP + UTP in the cytosol. Nucleoside-Diphosphate Kinase (ATP:UDP) (EC 2.7.4.6), no gene assigned.
- ATP + Ammonium + UTP => ADP + CTP + 2 H+ + phosphate in the cytosol. CTP Synthase (NH3) (EC 6.3.4.2), encoded by BMW96_RS01525.
- Cytidine + UTP => CMP + H+ + UDP in the cytosol. UTPcytidine 5-phosphotransferase (EC 2.7.1.48), encoded by udk [BMW96_RS05920].
- Reduced thioredoxin + UTP => dUTP + H2O + Oxidized thioredoxin in the cytosol. ribonucleoside-triphosphate reductase (UTP) (EC 1.17.4.2), encoded by nrdD [BMW96_RS00465] or BMW96_RS04700 or BMW96_RS04055 or nrdD [BMW96_RS00460] or nrdD [BMW96_RS07360].
- ADP + Reduced thioredoxin => dADP + H2O + Oxidized thioredoxin in the cytosol. Ribonucleoside-Diphosphate Reductase (ADP) (EC 1.17.4.1), encoded by BMW96_RS03170 or BMW96_RS03165.
- GDP + Reduced thioredoxin => dGDP + H2O + Oxidized thioredoxin in the cytosol. Ribonucleoside-Diphosphate Reductase (GDP) (EC 1.17.4.1), encoded by BMW96_RS03170 or BMW96_RS03165.
- Reduced thioredoxin + UDP => dUDP + H2O + Oxidized thioredoxin in the cytosol. Ribonucleoside-Diphosphate Reductase (UDP) (EC 1.17.4.1), encoded by BMW96_RS03170 or BMW96_RS03165.
- ATP + Reduced thioredoxin => dATP + H2O + Oxidized thioredoxin in the cytosol. ribonucleoside-triphosphate reductase (ATP) (EC 1.17.4.2), encoded by BMW96_RS04055 or nrdD [BMW96_RS00460] or nrdD [BMW96_RS07360] or nrdD [BMW96_RS00465] or BMW96_RS04700.
- GTP + Reduced thioredoxin => dGTP + H2O + Oxidized thioredoxin in the cytosol. ribonucleoside-triphosphate reductase (GTP) (EC 1.17.4.2), encoded by nrdD [BMW96_RS00465] or BMW96_RS04700 or nrdD [BMW96_RS07360] or nrdD [BMW96_RS00460] or BMW96_RS04055.
- dGTP + H2O => Deoxyguanosine + triphosphate(5-) in the cytosol. Nucleoside triphosphate tripolyhydrolase (EC 3.1.5.1), encoded by BMW96_RS09660 or BMW96_RS05400 or BMW96_RS02885.
- AMP + triphosphate(5-) <=> ADP + Diphosphate in the cytosol. adenylate kinase (Inorganic triphosphate) (EC 2.7.4.3), encoded by BMW96_RS01995.
- ATP + Thymidine => ADP + dTMP + H+ in the cytosol. Thymidine Kinase (ATP:Thymidine) (EC 2.7.1.145, 2.7.1.21), encoded by BMW96_RS07410.
- ATP + UMP <=> ADP + UDP in the cytosol. UMP Kinase (EC 2.7.4.14, 2.7.4.22, 2.7.4.4), no gene assigned.

Subsystem: Nucleotide interconversion